Organism: Thermomonospora umbrina. Proteins placed by automatic annotation (unreviewed entries).

Sub-pathway: phenylpyruvate from prephenate
Step 1 of 1: prephenate dehydratase (EC 4.2.1.51). Genes: DFJ69_2957 (A0A3D9SY46)
  prephenate + H(+) = 3-phenylpyruvate + CO2 + H2O [RHEA:21648]

Pathway: L-phenylalanine biosynthesis (amino-acid biosynthesis) in Thermomonospora umbrina.
